# Protein modification > phosphorylation > protein aspartate phosphatase superfamily > FCP phosphatase families > subcluster G phosphatase

Organism: Oryza sativa Japonica Group
Source: MapMan bin assignment (MapMan store resource 541)

Genes assigned to this bin (2):
- LOC4327028 (mitochondrial import inner membrane translocase subunit TIM50)
- LOC4339299 (mitochondrial import inner membrane translocase subunit TIM50)

Identifier: 18.4.26.1.4
Parent bin: Protein modification > phosphorylation > protein aspartate phosphatase superfamily > FCP phosphatase families
